Pathway: Neuroactive ligand-receptor interaction - Bemisia tabaci (sweet potato whitefly)
KEGG pathway btab04080
Organism: Bemisia tabaci (sweet potato whitefly) (Eukaryotes > Animals > Insects > other Insecta)
Genes are placed on KEGG's reference pathway by orthology. The organism may not use every step.
Class: Environmental Information Processing > Signaling molecules and interaction

Interactions and regulation (reference wiring, genes placed by orthology):
L-Adrenaline/L-Noradrenaline activates 109033396 [ADRA1A]/109040921 [ADRB3].
Dopamine activates Dop1R2/109044451 [DRD1]/109039449 [DRD2].
N-Acetylaspartylglutamate activates Nmdar1/Nmdar2/109044571 [GRIN3A].
4-Aminobutanoate activates 109044655 [GABRA]/109035783 [GABRB].
Serotonin activates 109039076 [HTR1] group (109039076 [HTR1], 5-HT2A, 5-HT2B, 109038784 [HTR7]).
L-Glutamate activates Nmdar1 group (Nmdar1, Nmdar2, 109036963 [GRIA3], 109044571 [GRIN3A]).
L-Aspartate activates Nmdar1 group.
L-Cysteate activates Nmdar1 group.
L-Homocysteic acid activates Nmdar1 group.
Melatonin activates 109042241 [GPR50].
Glycine activates 109042614 [GLRA2].
beta-Alanine activates 109042614 [GLRA2].
Taurine activates 109042614 [GLRA2].
Bombesin activates 109031456 [BRS3]/109031561 [BRS3].
Porphyrin activates Tspo.
Progesterone activates 109033245 [PGRMC1_2].
Progesterone activates 109033245 [PGRMC1_2].

Genes:
109033396: adrenergic receptor alpha-1A [K04135]
109040921: adrenergic receptor beta-3 [K04143]
109044451: dopamine receptor D1 [K04144]
109039449: G-protein coupled receptor moody [K04145]
Dop1R2 (109042322): dopamine receptor D1-like [K04148]
109039076: 5-hydroxytryptamine receptor 1 [K04153]
5-HT2A (109032144): D(2) dopamine receptor [K04157]
5-HT2B (109042824): uncharacterized protein LOC109042824 isoform X1 [K04157]
109038784: 5-hydroxytryptamine receptor 7 [K04163]
109031456: neuropeptide CCHamide-1 receptor-like [K04170]
109031561: neuropeptide CCHamide-1 receptor-like [K04170]
109043943: tachykinin-like peptides receptor 86C isoform X1 [K04224]
109036100: hypocretin (orexin) receptor 2 [K04239]
109043317: gonadotropin-releasing hormone receptor [K04280]
109034077: thyrotropin-releasing hormone receptor [K04282]
109042241: G protein-coupled receptor 50 [K04287]
109030914: corticotropin releasing hormone receptor 1 [K04578]
109029624: parathyroid hormone receptor 1 [K04585]
109044655: gamma-aminobutyric acid receptor alpha-like [K05175]
109035783: gamma-aminobutyric acid receptor subunit beta-like isoform X1 [K05181]
109042614: glycine receptor alpha-2 [K05194]
109036963: glutamate receptor 3 [K05199]
Nmdar1 (109031908): glutamate receptor ionotropic, NMDA 1 [K05208]
Nmdar2 (109036593): glutamate receptor ionotropic, NMDA 2B [K05210]
109044571: glutamate receptor ionotropic, NMDA 3A [K05213]
Tspo (109031205): translocator protein [K05770]
109030130: neuropeptide S receptor [K08376]
109033245: membrane-associated progesterone receptor component 1-like [K17278]
